Asparagine biosynthesis

Organism: Panicum hallii ("FIL2")
Source: Plant Reactome R-PHA-1119553; GO: obsolete L-asparagine biosynthetic process from oxaloacetate (GO:0019266)

Inferred computationally, by protein orthology, from the curated rice pathway; names of forms and residue numbers follow that pathway's proteins.

Parent pathway: Amino acid biosynthesis

Steps (the source gives no order):

Reaction 1: Conversion of L-Glu to L-Asp
L-Glu + OA -> L-Asp + 2OG
Compartment: plastid stroma
Catalyst: aspartate aminotransferase, L-aspartate:2-oxoglutarate transaminase activity (EC 2.6.1.1)
Where:
  L-Glu = L-glutamate(1-)
  OA = oxaloacetate(2-)
  L-Asp = L-aspartate(1-)
  2OG = 2-oxoglutarate(2-)
  aspartate aminotransferase = any of GQ55_5G151000, GQ55_1G097600, GQ55_1G423600, GQ55_4G117900, GQ55_3G259000
Follows, from another pathway: Asparaginase (in Asparagine degradation I)

Reaction 2: Formation of L-Asn catalyzed by asparagine synthase
L-Gln + L-Asp + ATP + H2O -> PPi + L-Glu + L-Asn + AMP
Compartment: cytosol
Catalyst: asparagine synthetase, asparagine synthase (glutamine-hydrolyzing) activity (EC 6.3.5.4)
Where:
  L-Gln = L-glutamine zwitterion
  L-Asn = L-asparagine zwitterion
  asparagine synthetase = any of GQ55_4G295500, GQ55_9G512400
Follows, from another pathway: Aspartate aminotransferase (in Aspartate biosynthesis I)

Reaction 3: Formation of L-Asn catalyzed by aspartate-ammonia ligase
L-Asp + NH3 + ATP -> PPi + L-Asn + AMP
Compartment: cytosol
Catalyst: GQ55_4G295500, aspartate-ammonia ligase activity (EC 6.3.1.1)

Members (7): GQ55_1G097600, GQ55_1G423600, GQ55_3G259000, GQ55_4G117900, GQ55_4G295500, GQ55_5G151000, GQ55_9G512400